One subsystem of 753.27 (emmamglass/PATHGENN), a genome-scale metabolic model of Pasteurella canis: 19 reactions and 4 genes.
The model file names no subsystems; reactions are grouped by the subsystem or pathway that their identifiers have in BiGG, VMH, KEGG or MetaCyc, so a group may be only a fragment of its pathway.
Identifiers like mme:Marme_2978 are KEGG genes, often of other species, which seem to stand in for this genome's matching genes.

1. glutathione-S-transferase, EC 2.5.1.18
   2,3-Epoxyaflatoxin B1 + GSH <=> Aflatoxin B1exo-8,9-epoxide-GSH  (cytosol)
   Genes: mme:Marme_2978 or mrm:A7982_02346 or pdag:4362423_01245 or cmp:Cha6605_2176

2. 1,1-Dichloroethylene-Epoxide:Glutathione S-(Chloroepoxyethyl)Transferase [2-(S-Glutathionyl)Acetyl-Chloride-Forming], EC 2.5.1.18
   2,2-Dichlorooxirane + GSH <=> 2-(S-Glutathionyl)acetyl chloride + Cl- + H+  (cytosol)
   Genes: mme:Marme_2978 or mrm:A7982_02346 or pdag:4362423_01245 or cmp:Cha6605_2176

3. Trichloroethene:Glutathione S-(1,2-Dichlorovinyl)Transferase, EC 2.5.1.18
   TCE + GSH <=> DCVG + H+ + Cl-  (cytosol)
   Genes: mme:Marme_2978 or mrm:A7982_02346 or pdag:4362423_01245 or cmp:Cha6605_2176

4. 2-(S-Glutathionyl)Acetyl-Chloride:Glutathione 2-(S-Glutathionyl)Acetyltransferase, EC 2.5.1.18
   GSH + 2-(S-Glutathionyl)acetyl chloride <=> 2-(S-Glutathionyl)acetyl glutathione + H+ + Cl-  (cytosol)
   Genes: mme:Marme_2978 or mrm:A7982_02346 or pdag:4362423_01245 or cmp:Cha6605_2176

5. Chloroacetyl-Chloride:Glutathione S-Chloroacetyltransferase, EC 2.5.1.18
   Chloroacetyl chloride + GSH <=> S-(2-Chloroacetyl)glutathione + H+ + Cl-  (cytosol)
   Genes: mme:Marme_2978 or mrm:A7982_02346 or pdag:4362423_01245 or cmp:Cha6605_2176

6. 1-Nitro-5-Hydroxy-6-Glutathionyl-5,6-Dihydronaphthalene Glutathione-Lyase (Epoxide-Forming), EC 2.5.1.18
   1-Nitronaphthalene-5,6-oxide + GSH <=> 1-Nitro-5-hydroxy-6-glutathionyl-5,6-dihydronaphthalene  (cytosol)
   Genes: mme:Marme_2978 or mrm:A7982_02346 or pdag:4362423_01245 or cmp:Cha6605_2176

7. 1-Nitro-7-Hydroxy-8-Glutathionyl-7,8-Dihydronaphthalene Glutathione-Lyase (Epoxide-Forming), EC 2.5.1.18
   1-Nitronaphthalene-7,8-oxide + GSH <=> 1-Nitro-7-hydroxy-8-glutathionyl-7,8-dihydronaphthalene  (cytosol)
   Genes: mme:Marme_2978 or mrm:A7982_02346 or pdag:4362423_01245 or cmp:Cha6605_2176

8. 2,3-Dihydro-2-S-Glutathionyl-3-Hydroxy Bromobenzene Glutathione-Lyase (Epoxide-Forming), EC 2.5.1.18
   Bromobenzene-2,3-oxide + GSH <=> 2,3-Dihydro-2-S-glutathionyl-3-hydroxy bromobenzene  (cytosol)
   Genes: mme:Marme_2978 or mrm:A7982_02346 or pdag:4362423_01245 or cmp:Cha6605_2176

9. 7,8-dihydro-7-hydroxy-8-S-glutathionyl-benzo[a]pyrene hydrolase, EC 2.5.1.18
   Benzo[a]pyrene-cis-7,8-dihydrodiol + GSH <=> 7,8-Dihydro-7-hydroxy-8-S-glutathionyl-benzo[a]pyrene + H2O  (cytosol)
   Genes: mme:Marme_2978 or mrm:A7982_02346 or pdag:4362423_01245 or cmp:Cha6605_2176

10. (1S)-Hydroxy-(2S)-Glutathionyl-1,2-Dihydronaphthalene Glutathione-Lyase (Epoxide-Forming), EC 2.5.1.18
   (1S,2R)-Naphthalene epoxide + GSH <=> (1S)-Hydroxy-(2S)-glutathionyl-1,2-dihydronaphthalene  (cytosol)
   Genes: mme:Marme_2978 or mrm:A7982_02346 or pdag:4362423_01245 or cmp:Cha6605_2176

11. S-(2,2-Dichloro-1-Hydroxy)Ethyl-Glutathione 2,2-Dichloroacetaldehyde-Lyase (Glutathione-Forming), EC 2.5.1.18
   2,2-Dichloroacetaldehyde + GSH <=> S-(2,2-Dichloro-1-hydroxy)ethyl glutathione  (cytosol)
   Genes: mme:Marme_2978 or mrm:A7982_02346 or pdag:4362423_01245 or cmp:Cha6605_2176

12. 4,5-Dihydro-4-Hydroxy-5-S-Glutathionyl-Benzo[A]Pyrene Glutathione-Lyase (Epoxide-Forming), EC 2.5.1.18
   Benzo[a]pyrene-4,5-oxide + GSH <=> 4,5-Dihydro-4-hydroxy-5-S-glutathionyl-benzo[a]pyrene  (cytosol)
   Genes: mme:Marme_2978 or mrm:A7982_02346 or pdag:4362423_01245 or cmp:Cha6605_2176

13. 2-Bromoacetaldehyde:Glutathione S-(Formylmethyl)Transferase, EC 2.5.1.18
   2-Bromoacetaldehyde + GSH <=> HBr + S-(Formylmethyl)glutathione + H+  (cytosol)
   Genes: mme:Marme_2978 or mrm:A7982_02346 or pdag:4362423_01245 or cmp:Cha6605_2176

14. 1,2-Dibromoethane:Glutathione Ethylenetransferase, EC 2.5.1.18
   1,2-Dibromoethane + GSH <=> Glutathione episulfonium ion + H+ + 2 HBr  (cytosol)
   Genes: mme:Marme_2978 or mrm:A7982_02346 or pdag:4362423_01245 or cmp:Cha6605_2176

15. (1R)-Glutathionyl-(2R)-Hydroxy-1,2-Dihydronaphthalene Glutathione-Lyase (Epoxide-Forming), EC 2.5.1.18
   GSH + (1S,2R)-Naphthalene epoxide <=> (1R)-Glutathionyl-(2R)-hydroxy-1,2-dihydronaphthalene  (cytosol)
   Genes: mme:Marme_2978 or mrm:A7982_02346 or pdag:4362423_01245 or cmp:Cha6605_2176

16. 3,4-Dihydro-3-Hydroxy-4-S-Glutathionyl Bromobenzene Glutathione-Lyase (Epoxide-Forming), EC 2.5.1.18
   Bromobenzene-3,4-oxide + GSH <=> 3,4-Dihydro-3-hydroxy-4-S-glutathionyl bromobenzene  (cytosol)
   Genes: mme:Marme_2978 or mrm:A7982_02346 or pdag:4362423_01245 or cmp:Cha6605_2176

17. 1-Nitro-5-Glutathionyl-6-Hydroxy-5,6-Dihydronaphthalene Glutathione-Lyase (Epoxide-Forming), EC 2.5.1.18
   GSH + 1-Nitronaphthalene-5,6-oxide <=> 1-Nitro-5-glutathionyl-6-hydroxy-5,6-dihydronaphthalene  (cytosol)
   Genes: mme:Marme_2978 or mrm:A7982_02346 or pdag:4362423_01245 or cmp:Cha6605_2176

18. (1R)-Hydroxy-(2R)-Glutathionyl-1,2-Dihydronaphthalene Glutathione-Lyase (Epoxide-Forming), EC 2.5.1.18
   (1R,2S)-Naphthalene epoxide + GSH <=> (1R)-Hydroxy-(2R)-glutathionyl-1,2-dihydronaphthalene  (cytosol)
   Genes: mme:Marme_2978 or mrm:A7982_02346 or pdag:4362423_01245 or cmp:Cha6605_2176

19. 1-Nitro-7-Glutathionyl-8-Hydroxy-7,8-Dihydronaphthalene Glutathione-Lyase (Epoxide-Forming), EC 2.5.1.18
   GSH + 1-Nitronaphthalene-7,8-oxide <=> 1-Nitro-7-glutathionyl-8-hydroxy-7,8-dihydronaphthalene  (cytosol)
   Genes: mme:Marme_2978 or mrm:A7982_02346 or pdag:4362423_01245 or cmp:Cha6605_2176

Genes: mme:Marme_2978, mrm:A7982_02346, pdag:4362423_01245, cmp:Cha6605_2176

Subsystem: Metabolism of xenobiotics by cytochrome P450